RNA processing > RNA modification > tRNA-derived fragment biogenesis
Arabidopsis thaliana, MapMan bin assignment (PLAZA 5.0)

Identifier: 16.5.11
Parent bin: RNA processing > RNA modification
Child terms with annotated genes: RNA processing > RNA modification > tRNA-derived fragment biogenesis > T2-type RNase (RNS) (5)

RNA processing > RNA modification > tRNA-derived fragment biogenesis > T2-type RNase (RNS) (5):
- RNS1 (ribonuclease 1)
- AT1G14220 (Ribonuclease T2 family protein)
- RNS3 (ribonuclease 3)
- AT1G14210 (Ribonuclease T2 family protein)
- RNS2 (ribonuclease 2)
